Histidine metabolism - Thermotoga maritima MSB8
KEGG pathway tmi00340
Organism: Thermotoga maritima MSB8 (Prokaryotes > Bacteria > Thermotogota > Thermotoga)
Derived from the reference map by orthology, which does not show that the pathway is active here.
Class: Metabolism > Amino acid metabolism

Histidine biosynthesis, PRPP => histidine (module M00026, complete in this genome):
1. 5-Phospho-alpha-D-ribose 1-diphosphate <=> 1-(5-Phospho-D-ribosyl)-ATP. 1-(5-Phospho-D-ribosyl)-ATP + Diphosphate <=> ATP + 5-Phospho-alpha-D-ribose 1-diphosphate (R01071, EC 2.4.2.17). Catalysed by ATP phosphoribosyltransferase: THEMA_09150.
2. 1-(5-Phospho-D-ribosyl)-ATP => Phosphoribosyl-AMP. 1-(5-Phospho-D-ribosyl)-ATP + H2O <=> Phosphoribosyl-AMP + Diphosphate (R04035, EC 3.6.1.31). Catalysed by phosphoribosyl-AMP cyclohydrolase / phosphoribosyl-ATP pyrophosphohydrolase: THEMA_09185.
3. Phosphoribosyl-AMP => 5-(5-Phospho-D-ribosylaminoformimino)-1-(5-phosphoribosyl)-imidazole-4-carboxamide. Phosphoribosyl-AMP + H2O <=> 5-(5-Phospho-D-ribosylaminoformimino)-1-(5-phosphoribosyl)-imidazole-4-carboxamide (R04037, EC 3.5.4.19). Catalysed by phosphoribosyl-AMP cyclohydrolase / phosphoribosyl-ATP pyrophosphohydrolase: THEMA_09185.
4. 5-(5-Phospho-D-ribosylaminoformimino)-1-(5-phosphoribosyl)-imidazole-4-carboxamide <=> N-(5'-Phospho-D-1'-ribulosylformimino)-5-amino-1-(5''-phospho-D-ribosyl)-4-imidazolecarboxamide (R04640, EC 5.3.1.16). Catalysed by phosphoribosylformimino-5-aminoimidazole carboxamide ribotide isomerase: THEMA_09175.
5. N-(5'-Phospho-D-1'-ribulosylformimino)-5-amino-1-(5''-phospho-D-ribosyl)-4-imidazolecarboxamide => D-erythro-1-(Imidazol-4-yl)glycerol 3-phosphate. N-(5'-Phospho-D-1'-ribulosylformimino)-5-amino-1-(5''-phospho-D-ribosyl)-4-imidazolecarboxamide + L-Glutamine <=> D-erythro-1-(Imidazol-4-yl)glycerol 3-phosphate + 1-(5'-Phosphoribosyl)-5-amino-4-imidazolecarboxamide + L-Glutamate (R04558, EC 4.3.2.10). Catalysed by imidazole glycerol-phosphate synthase subunit HisF: THEMA_09180; imidazole glycerol-phosphate synthase subunit HisH: THEMA_09170.
6. D-erythro-1-(Imidazol-4-yl)glycerol 3-phosphate => 3-(Imidazol-4-yl)-2-oxopropyl phosphate. D-erythro-1-(Imidazol-4-yl)glycerol 3-phosphate <=> 3-(Imidazol-4-yl)-2-oxopropyl phosphate + H2O (R03457, EC 4.2.1.19). Catalysed by imidazoleglycerol-phosphate dehydratase: hisB (THEMA_09165).
7. 3-(Imidazol-4-yl)-2-oxopropyl phosphate <=> L-Histidinol phosphate. L-Histidinol phosphate + 2-Oxoglutarate <=> 3-(Imidazol-4-yl)-2-oxopropyl phosphate + L-Glutamate (R03243, EC 2.6.1.9). Catalysed by histidinol-phosphate aminotransferase: THEMA_09160.
8. L-Histidinol phosphate => L-Histidinol. L-Histidinol phosphate + H2O <=> L-Histidinol + Orthophosphate (R03013, EC 3.1.3.15). Catalysed by histidinol-phosphatase (PHP family): THEMA_00630.
9. L-Histidinol => L-Histidinal. L-Histidinol + NAD+ <=> L-Histidinal + NADH + H+ (R03012, EC 1.1.1.23). Catalysed by histidinol dehydrogenase: THEMA_09155.
10. L-Histidinal => L-Histidine. L-Histidinal + H2O + NAD+ <=> L-Histidine + NADH + H+ (R01163, EC 1.1.1.23). Catalysed by histidinol dehydrogenase: THEMA_09155.

Further reactions:
- N-Formimino-L-glutamate <=> L-Glutamate. 5-Formiminotetrahydrofolate + L-Glutamate <=> Tetrahydrofolate + N-Formimino-L-glutamate (R02287, EC 2.1.2.5). Catalysed by glutamate formiminotransferase / 5-formyltetrahydrofolate cyclo-ligase: THEMA_00425.

Modules complete in this genome:
- Histidine biosynthesis, PRPP => histidine (M00026)
